Organism: Aotus nancymaae. Proteins placed by automatic annotation (unreviewed entries).

Other members. Genes: ENSANAG00000013359.1 (A0A2K5BYK3), ENSANAG00000027889.1 (A0A2K5DH99)

Pathway: glycerol degradation via glycerol kinase pathway (polyol metabolism) in Aotus nancymaae.
